Organism: Brassica rapa
Source: MapMan bin assignment (PLAZA 5.0)

Genes assigned to this bin (6):
BraA05t22118Z, BraA03t10073Z, BraA05t22117Z, BraA02t07467Z, BraA10t44039Z, BraA09t35846Z

MapMan bin: Protein translocation > chloroplast > outer envelope TOC translocation system > receptor GTPase (Toc90/120/132/159)
Identifier: 23.1.2.2
Parent bin: Protein translocation > chloroplast > outer envelope TOC translocation system
